Organism: Aquella oligotrophica. Proteins placed by automatic annotation (unreviewed entries).

Sub-pathway: L-glutamate 5-semialdehyde from L-glutamate
Step 1 of 2: glutamate 5-kinase (EC 2.7.2.11). Genes: proB (CUN60_10440, A0A2I7N8B9)
  L-glutamate + ATP = L-glutamyl 5-phosphate + ADP [RHEA:14877]
Step 2 of 2: glutamate-5-semialdehyde dehydrogenase (EC 1.2.1.41). Genes: proA (CUN60_10435, A0A2I7N8Y7)
  L-glutamate 5-semialdehyde + phosphate + NADP(+) = L-glutamyl 5-phosphate + NADPH + H(+) [RHEA:19541]

Sub-pathway: L-proline from L-glutamate 5-semialdehyde
Step 1 of 1: pyrroline-5-carboxylate reductase (EC 1.5.1.2). Genes: proC (CUN60_12365, A0A2I7N9B7)
  L-proline + NADP(+) = (S)-1-pyrroline-5-carboxylate + NADPH + 2 H(+) [RHEA:14109]
  L-proline + NAD(+) = (S)-1-pyrroline-5-carboxylate + NADH + 2 H(+) [RHEA:14105]

Pathway: L-proline biosynthesis (amino-acid biosynthesis) in Aquella oligotrophica.
